Flagellar assembly - Mycolicibacterium mucogenicum
KEGG pathway mmuc02040
Organism: Mycolicibacterium mucogenicum (Prokaryotes > Bacteria > Actinomycetota > Mycolicibacterium)
Projected from a reference pathway through KEGG orthologs, so not all of it need apply to this organism.
Only part of this genome's gene assignments is listed here.
Class: Cellular Processes > Cell motility

Genes:
* C1S78_012205: RNA polymerase sigma factor [K03086]
